XMP biosynthesis via salvage pathway in Streptococcus peroris ATCC 700780

Class: Purine metabolism. Proteins placed by automatic annotation (unreviewed entries).

Sub-pathway: XMP from xanthine
Step 1 of 1: xanthine phosphoribosyltransferase (EC 2.4.2.22). Genes: xpt (HMPREF9180_0876, E8KBM1)
  XMP + diphosphate = xanthine + 5-phospho-alpha-D-ribose 1-diphosphate [RHEA:10800]
